Pathway: Pyruvate metabolism - Lysobacter helvus
KEGG pathway lhx00620
Organism: Lysobacter helvus (Prokaryotes > Bacteria > other Gammaproteobacteria > Lysobacter)
Projected from a reference pathway through KEGG orthologs, so not all of it need apply to this organism.
Class: Metabolism > Carbohydrate metabolism

Pyruvate oxidation, pyruvate => acetyl-CoA (module M00307, complete in this genome):
1) Pyruvate + Thiamin diphosphate => 2-(alpha-Hydroxyethyl)thiamine diphosphate. Pyruvate + Thiamin diphosphate <=> 2-(alpha-Hydroxyethyl)thiamine diphosphate + CO2 (R00014, EC 1.2.4.1). Catalysed by pyruvate dehydrogenase E1 component: aceE (LYSHEL_14830).
2) 2-(alpha-Hydroxyethyl)thiamine diphosphate + Enzyme N6-(lipoyl)lysine <=> [Dihydrolipoyllysine-residue acetyltransferase] S-acetyldihydrolipoyllysine + Thiamin diphosphate (R03270, EC 1.2.4.1). Catalysed by pyruvate dehydrogenase E1 component: aceE.
3) [Dihydrolipoyllysine-residue acetyltransferase] S-acetyldihydrolipoyllysine <=> Acetyl-CoA + Enzyme N6-(dihydrolipoyl)lysine. Acetyl-CoA + Enzyme N6-(dihydrolipoyl)lysine <=> CoA + [Dihydrolipoyllysine-residue acetyltransferase] S-acetyldihydrolipoyllysine (R02569, EC 2.3.1.12). Catalysed by pyruvate dehydrogenase E2 component (dihydrolipoyllysine-residue acetyltransferase): phdB (LYSHEL_15790).
Alternative to steps 1-3: Pyruvate => Acetyl-CoA. Pyruvate + CoA + NAD+ <=> Acetyl-CoA + CO2 + NADH + H+ (R00209, EC 1.2.1.104). Catalysed by pyruvate dehydrogenase E1 component: aceE; dihydrolipoyl dehydrogenase: ldp (LYSHEL_30420), lpdA (LYSHEL_15800); pyruvate dehydrogenase E2 component (dihydrolipoyllysine-residue acetyltransferase): phdB.
4) Enzyme N6-(dihydrolipoyl)lysine <=> Enzyme N6-(lipoyl)lysine. Enzyme N6-(dihydrolipoyl)lysine + NAD+ <=> Enzyme N6-(lipoyl)lysine + NADH + H+ (R07618, EC 1.8.1.4). Catalysed by dihydrolipoyl dehydrogenase: ldp, lpdA.

Further reactions:
(S)-Malate <=> Pyruvate + CO2. (S)-Malate + NADP+ <=> Pyruvate + CO2 + NADPH + H+ (R00216, EC 1.1.1.40). Catalysed by malate dehydrogenase (oxaloacetate-decarboxylating)(NADP+): maeB (LYSHEL_14770).
Oxaloacetate <=> (S)-Malate. (S)-Malate + NAD+ <=> Oxaloacetate + NADH + H+ (R00342, EC 1.1.1.37). Catalysed by malate dehydrogenase: mdh (LYSHEL_04660).
Pyruvate <=> Phosphoenolpyruvate. ATP + Pyruvate + H2O <=> AMP + Phosphoenolpyruvate + Orthophosphate (R00199, EC 2.7.9.2). Catalysed by pyruvate, water dikinase: ppsA (LYSHEL_28330).
Phosphoenolpyruvate => Pyruvate. ATP + Pyruvate <=> ADP + Phosphoenolpyruvate (R00200, EC 2.7.1.40). Catalysed by pyruvate kinase: pykA (LYSHEL_06150).
Acetyl phosphate => Acetate. Acetyl phosphate + H2O <=> Acetate + Orthophosphate (R00317, EC 3.6.1.7). Catalysed by acylphosphatase: LYSHEL_05310.
Acetate <=> Acetyl adenylate. ATP + Acetate <=> Diphosphate + Acetyl adenylate (R00316, EC 6.2.1.1). Catalysed by acetyl-CoA synthetase: acsA (LYSHEL_11880).
Acetyl adenylate <=> Acetyl-CoA. Acetyl adenylate + CoA <=> AMP + Acetyl-CoA (R00236, EC 6.2.1.1). Catalysed by acetyl-CoA synthetase: acsA.
Acetyl-CoA => Acetoacetyl-CoA. 2 Acetyl-CoA <=> CoA + Acetoacetyl-CoA (R00238, EC 2.3.1.9). Catalysed by acetyl-CoA C-acetyltransferase: atoB (LYSHEL_00790), yfcY (LYSHEL_13090).
Acetyl-CoA => (S)-Malate. (S)-Malate + CoA <=> Acetyl-CoA + H2O + Glyoxylate (R00472, EC 2.3.3.9). Catalysed by malate synthase: mls (LYSHEL_13790).
Acetyl-CoA => Malonyl-CoA. ATP + Acetyl-CoA + HCO3- <=> ADP + Orthophosphate + Malonyl-CoA (R00742, EC 6.4.1.2). Catalysed by acetyl-CoA carboxylase, biotin carboxylase subunit: accC_2 (LYSHEL_16480); acetyl-CoA carboxylase carboxyl transferase subunit alpha: accA (LYSHEL_21160); acetyl-CoA carboxylase carboxyl transferase subunit beta: accD_2 (LYSHEL_24250); acetyl-CoA carboxylase biotin carboxyl carrier protein: bccP (LYSHEL_16490).
Phosphoenolpyruvate => Pyruvate. Nucleoside triphosphate + Pyruvate <=> NDP + Phosphoenolpyruvate (R02320, EC 2.7.1.40). Catalysed by pyruvate kinase: pykA.
Oxaloacetate <=> Phosphoenolpyruvate. GTP + Oxaloacetate <=> GDP + Phosphoenolpyruvate + CO2 (R00431, EC 4.1.1.32). Catalysed by phosphoenolpyruvate carboxykinase (GTP): pckG (LYSHEL_18060).
Oxaloacetate <=> Phosphoenolpyruvate. ITP + Oxaloacetate <=> IDP + Phosphoenolpyruvate + CO2 (R00726, EC 4.1.1.32). Catalysed by phosphoenolpyruvate carboxykinase (GTP): pckG.
(S)-Malate <=> Fumarate. (S)-Malate <=> Fumarate + H2O (R01082, EC 4.2.1.2). Catalysed by fumarate hydratase, class I: fumB (LYSHEL_24550); fumarate hydratase, class II: fumC (LYSHEL_30350).
Ethanol <=> Acetaldehyde. Ethanol + NADP+ <=> Acetaldehyde + NADPH + H+ (R00746, EC 1.1.1.2). Catalysed by alcohol dehydrogenase (NADP+): LYSHEL_22400.
Ethanol <=> Acetaldehyde. Ethanol + NAD+ <=> Acetaldehyde + NADH + H+ (R00754, EC 1.1.1.1). Catalysed by S-(hydroxymethyl)glutathione dehydrogenase / alcohol dehydrogenase: LYSHEL_14510.
(R)-S-Lactoylglutathione => (R)-Lactate. (R)-S-Lactoylglutathione + H2O <=> Glutathione + (R)-Lactate (R01736, EC 3.1.2.6). Catalysed by hydroxyacylglutathione hydrolase: gloB (LYSHEL_02620).
(R)-S-Lactoylglutathione <=> Methylglyoxal. (R)-S-Lactoylglutathione <=> Glutathione + Methylglyoxal (R02530, EC 4.4.1.5). Catalysed by lactoylglutathione lyase: LYSHEL_16970.

Modules complete in this genome:
Pyruvate oxidation, pyruvate => acetyl-CoA (M00307)
